S-adenosyl-L-methionine biosynthesis in Suhomyces tanzawaensis NRRL Y-17324

Class: Amino-acid biosynthesis. Proteins placed by automatic annotation (unreviewed entries).

Sub-pathway: S-adenosyl-L-methionine from L-methionine
Step 1 of 1: methionine adenosyltransferase (EC 2.5.1.6). Genes: CANTADRAFT_26733 (A0A1E4SH34)
  L-methionine + ATP + H2O = S-adenosyl-L-methionine + phosphate + diphosphate [RHEA:21080]
